Butanoate metabolism in Nostoc punctiforme PCC 73102 ATCC 29133 PCC 73102
Subsystem of EMBL GEMs Nostoc punctiforme PCC 73102 ATCC 29133 PCC 73102, a genome-scale metabolic model of Nostoc punctiforme PCC 73102 ATCC 29133 PCC 73102. It holds 4 reactions and 7 genes.
The model file names no subsystems; reactions are grouped by the subsystem or pathway that their identifiers have in BiGG, VMH, KEGG or MetaCyc, so a group may be only a fragment of its pathway.

1. R R  butanediol dehydrogenase, EC 1.1.1.4
   Nicotinamide adenine dinucleotide + R R 2 3 Butanediol ⇌ H+ + Nicotinamide adenine dinucleotide - reduced + R Acetoin  (cytosol)
   Genes: WP_012409638.1

2. Acetoin dehydrogenase, EC 1.1.1.303
   Nicotinamide adenine dinucleotide + R Acetoin → H+ + Nicotinamide adenine dinucleotide - reduced + Diacetyl  (cytosol)
   Genes: WP_012408730.1

3. Acetoin dehydrogenase
   Nicotinamide adenine dinucleotide phosphate + R Acetoin → H+ + Nicotinamide adenine dinucleotide phosphate - reduced + Diacetyl  (cytosol)
   Genes: WP_012408730.1

4. HCO3 equilibration reaction, EC 4.2.1.1
   CO2 + H2O ⇌ H+ + Bicarbonate  (cytosol)
   Genes: WP_012408148.1 or WP_012408496.1 or WP_012410520.1 or WP_012410635.1 or WP_041565208.1 (can also be spontaneous)

Genes: WP_012408730.1, WP_012409638.1, WP_012408148.1, WP_012408496.1, WP_012410520.1, WP_012410635.1, WP_041565208.1